(S)-3-hydroxy-3-methylglutaryl-CoA degradation in Dimargaris cristalligena

Class: Metabolic intermediate metabolism. Proteins placed by automatic annotation (unreviewed entries).

Sub-pathway: acetoacetate from (S)-3-hydroxy-3-methylglutaryl-CoA
Step 1 of 1: hydroxymethylglutaryl-CoA lyase (EC 4.1.3.4). Genes: BJ085DRAFT_13464 (A0A4Q0A0E7)
  (3S)-3-hydroxy-3-methylglutaryl-CoA = acetoacetate + acetyl-CoA [RHEA:24404]
